Organism: Mannheimia granulomatis. Proteins placed by automatic annotation (unreviewed entries).

Sub-pathway: protein N(6)-(lipoyl)lysine from octanoyl-[acyl-carrier-protein]
Step 1 of 2: lipoyl(octanoyl) transferase (EC 2.3.1.181). Genes: lipB (AK33_00145, A0A011N9Y6)
  octanoyl-[ACP] + L-lysyl-[protein] = N(6)-octanoyl-L-lysyl-[protein] + holo-[ACP] + H(+) [RHEA:17665]
Step 2 of 2: lipoyl synthase (EC 2.8.1.8). Genes: lipA (AK33_00150, A0A011MFE0)
  [[Fe-S] cluster scaffold protein carrying a second [4Fe-4S](2+) cluster] + N(6)-octanoyl-L-lysyl-[protein] + 2 oxidized [2Fe-2S]-[ferredoxin] + 2 S-adenosyl-L-methionine + 4 H(+) = [[Fe-S] cluster scaffold protein] + N(6)-[(R)-dihydrolipoyl]-L-lysyl-[protein] + 4 Fe(3+) + 2 hydrogen sulfide + 2 5'-deoxyadenosine + 2 L-methionine + 2 reduced [2Fe-2S]-[ferredoxin] [RHEA:16585]

Pathway: protein lipoylation via endogenous pathway (protein modification) in Mannheimia granulomatis.
